# hereditary spastic paraplegia 9A

Organism: Mus musculus
Source: Rat Genome Database disease ontology annotations
Evidence codes: ISO sequence orthology

A hereditary spastic paraplegia that has material basis in autosomal dominant heterozygous mutation in the ALDH18A1 gene on chromosome 10q24.

Genes annotated directly (1):
- Aldh18a1 (aldehyde dehydrogenase 18 family, member A1): ISO from CTD; ISO from OMIM; ISO from ClinVar PMID:25077174; 1 more

Identifier: DOID:0110824
Synonyms: AD-SPG9A; autosomal dominant complex spastic paraplegia type 9A; autosomal dominant spastic paraparesis; autosomal dominant spastic paraplegia 9A; bilateral cataracts, gastroesophageal reflux, and spastic paraparesis with amyotrophy; cataracts, motor neuronopathy, short stature and skeletal abnormalities
Parent terms: is a autosomal dominant disease; is a hereditary spastic paraplegia; is a cataract; is a Growth Disorders
